Pcarneum (Penicillium-GEMs): plant sterol biosynthesis
Organism: Penicillium carneum
4 reactions and 1 gene.
The model file names no subsystems; reactions are grouped by the subsystem or pathway that their identifiers have in BiGG, VMH, KEGG or MetaCyc, so a group may be only a fragment of its pathway.

1. no name ENZRXN-5781
   24-methylenecholesterol -> 24-methyldesmosterol  (CCO-CYTOSOL)
   Genes: PcarLCP05634S0017-2g00627

2. no name ENZRXN1F-2560
   24-methyldesmosterol + H+ + NADPH -> campesterol + NADP+  (CCO-CYTOSOL)
   Genes: PcarLCP05634S0017-2g00627

3. no name ENZRXN-5782
   isofucosterol -> Delta24-25-sitosterol  (CCO-CYTOSOL)
   Genes: PcarLCP05634S0017-2g00627

4. no name ENZRXN-5783
   NADPH + H+ + Delta24-25-sitosterol -> NADP+ + sitosterol  (CCO-CYTOSOL)
   Genes: PcarLCP05634S0017-2g00627